Murein Biosynthesis in Thermobrachium celere DSM 8682
Subsystem of EMBL GEMs Thermobrachium celere DSM 8682, a genome-scale metabolic model of Thermobrachium celere DSM 8682. It holds 3 reactions and 3 genes.
The model file names no subsystems; reactions are grouped by the subsystem or pathway that their identifiers have in BiGG, VMH, KEGG or MetaCyc, so a group may be only a fragment of its pathway.

1. Murein polymerizing transglycosylase (MPTG)
   2 Undecaprenyl-diphospho-N-acetylmuramoyl-(N-acetylglucosamine)-L-ala-D-glu-meso-2,6-diaminopimeloyl-D-ala-D-ala [cytosol] -> 2 H+ [cytosol] + 2 Undecaprenyl diphosphate [cytosol] + Two linked disacharide pentapeptide murein units (uncrosslinked, middle of chain) [periplasm]
   Genes: WP_040683738.1

2. Murein crosslinking transpeptidase 1A:(A2pm->D-ala) (periplasm) (MCTP1App)
   Two linked disacharide pentapeptide murein units (uncrosslinked, middle of chain) -> D-Alanine + Two disacharide linked murein units, pentapeptide crosslinked tetrapeptide (A2pm->D-ala) (middle of chain)  (periplasm)
   Genes: WP_018662204.1

3. Murein D,D-carboxypeptidase (murein5px4p) (periplasm) (MDDCP1pp), EC 3.4.16.4
   H2O + Two disacharide linked murein units, pentapeptide crosslinked tetrapeptide (A2pm->D-ala) (middle of chain) -> D-Alanine + Two disacharide linked murein units, tetrapeptide corsslinked tetrapeptide (A2pm->D-ala) (middle of chain)  (periplasm)
   Genes: WP_018661852.1

Genes: WP_018662204.1, WP_018661852.1, WP_040683738.1